MapMan bin: RNA processing > messenger ribonucleoparticle (mRNP) export > TREX/THO mRNP trafficking complex > THO subcomplex > component THOC2/Tho2
Species: Ananas comosus
Database: MapMan bin assignment (PLAZA 5.0)
Identifier: 16.10.1.1.2
Parent bin: RNA processing > messenger ribonucleoparticle (mRNP) export > TREX/THO mRNP trafficking complex > THO subcomplex

Genes assigned to this bin (1):
- Aco017363
